Organism: Arabidopsis lyrata subsp. lyrata. Proteins placed by automatic annotation (unreviewed entries).

Sub-pathway: succinate from succinyl-CoA (ligase route)
Step 1 of 1: succinate--CoA ligase (ADP-forming) (EC 6.2.1.5). Genes: ARALYDRAFT_480870 (D7L3N2), ARALYDRAFT_487662 (D7M1A4), ARALYDRAFT_489184 (D7M1P5)
  succinate + ATP + CoA = succinyl-CoA + ADP + phosphate [RHEA:17661]

Sub-pathway: fumarate from succinate (eukaryal route)
Step 1 of 1: succinate dehydrogenase (EC 1.3.5.1). Genes: SDH1-2 (ARALYDRAFT_480752, D7L067), SDH2-1 (ARALYDRAFT_904976, D7LPF8), SDH2-2 (ARALYDRAFT_493917, D7MJ52), SDH1-1 (ARALYDRAFT_496924, D7MLY6), SDH2-3 (ARALYDRAFT_332733, D7MT85)
  a quinone + succinate = fumarate + a quinol [RHEA:40523]

Pathway: tricarboxylic acid cycle (carbohydrate metabolism) in Arabidopsis lyrata subsp. lyrata.
